Gut microbiome atlas model msp_1013: Terpenoid backbone biosynthesis
Organism: unclassified Ruminococcaceae (metagenomic species pangenome msp_1013)
13 reactions.
The model file names no subsystems; reactions are grouped by the subsystem or pathway that their identifiers have in BiGG, VMH, KEGG or MetaCyc, so a group may be only a fragment of its pathway.

- 2 NAD + CoA + Mevalonic acid <=> 2 NADH + 2 H+ + HMG-CoA in the cytosol. (R)-Mevalonate:NAD+ oxidoreductase (CoA-acetylating) (EC 1.1.1.88), no gene assigned.
- ATP + 5-phosphomevalonate <=> ADP + 5-diphosphomevalonate in the cytosol. ATP:(R)-5-phosphomevalonate phosphotransferase (EC 2.7.4.2), no gene assigned.
- ATP + 5-diphosphomevalonate => ADP + Phosphate + CO2 + Isopentenyldiphosphate in the cytosol. ATP:(R)-5-diphosphomevalonate carboxy-lyase (dehydrating) (EC 4.1.1.33), no gene assigned.
- Isopentenyldiphosphate <=> DMAPP in the cytosol. Isopentenyl-diphosphate delta3-delta2-isomerase (EC 5.3.3.2), no gene assigned.
- Isopentenyldiphosphate + DMAPP => PPi + Geranyldiphosphate in the cytosol. Dimethylallyl-diphosphate:isopentenyl-diphosphate (EC 2.5.1.1, 2.5.1.10, 2.5.1.29), no gene assigned.
- Isopentenyldiphosphate + Geranyldiphosphate => PPi + Farnesyldiphosphate in the cytosol. Geranyl-diphosphate:isopentenyl-diphosphate geranyltrans-transferase (EC 2.5.1.1, 2.5.1.10, 2.5.1.29), no gene assigned.
- Isopentenyldiphosphate + Farnesyldiphosphate => PPi + Geranylgeranyl diphosphate in the cytosol. trans,trans-Farnesyl-diphosphate:isopentenyl-diphosphate (EC 2.5.1.29), no gene assigned.
- 3 Isopentenyldiphosphate + Farnesyldiphosphate => 3 PPi + all-trans-Hexaprenyl diphosphate in the cytosol. Hexaprenyl-pyrophosphate-synthase (EC 2.5.1.83), no gene assigned.
- 7 Isopentenyldiphosphate + trans,trans,cis-Geranylgeranyl diphosphate => 7 PPi + Bactoprenyl diphosphate in the cytosol. di-trans,poly-cis-Decaprenyl-diphosphate:isopentenyl-diphosphate (EC 2.5.1.31), no gene assigned.
- CMP + 2-C-methyl-D-erythritol2-4-cyclodiphosphate => 2-phospho-4--cytidine5-diphospho-2-C-methyl-D-erythritol in the cytosol. 2-Phospho-4-(cytidine 5'-diphospho)-2-C-methyl-D-erythritol (EC 4.6.1.12), no gene assigned.
- NADP + 2-C-methyl-D-erythritol4-phosphate <=> NADPH + H+ + 1-deoxy-D-xylulose5-phosphate in the cytosol. 1-Deoxy-D-xylulose-5-phosphate isomeroreductase (EC 1.1.1.267), no gene assigned.
- NADPH + H+ + 1-Hydroxy-2-methyl-2-butenyl 4-diphosphate => H2O + NADP + Isopentenyldiphosphate in the cytosol. isopentenyl-diphosphate:NAD(P)+ oxidoreductase (EC 1.17.1.2), no gene assigned.
- NADH + H+ + 1-Hydroxy-2-methyl-2-butenyl 4-diphosphate => H2O + NAD + DMAPP in the cytosol. 1-hydroxy-2-methyl-2-(E)-butenyl 4-diphosphate reductase (dmpp) (EC 1.17.1.2), no gene assigned.